One subsystem of EMBL GEMs Oceanobacillus timonensis Marseille P3532, a genome-scale metabolic model of Oceanobacillus timonensis Marseille P3532: 3 reactions and 5 genes.
The model file names no subsystems; reactions are grouped by the subsystem or pathway that their identifiers have in BiGG, VMH, KEGG or MetaCyc, so a group may be only a fragment of its pathway.

reaction | equation | compartment | EC | gene rule | PMID
Pyruvate carboxylase | ATP + Bicarbonate + Pyruvate => ADP + H+ + Oxaloacetate + Phosphate | cytosol | 6.4.1.1 | WP_080874539.1 or WP_080874868.1 | -
Pyruvate dehydrogenase (dihydrolipoamide dehydrogenase) reversible | NAD+ + Dihydrolipoamide => H+ + NADH + Lipoamide | cytosol | 1.8.1.4 | WP_080871894.1 or WP_080874882.1 or WP_080875060.1 | -
Oxoglutarate dehydrogenase (lipoamide) | 2-Oxoglutarate + H+ + Lipoamide <=> CO2 + S Succinyldihydrolipoamide | cytosol | 1.2.4.2 | - | -

Genes: WP_080874539.1, WP_080874868.1, WP_080871894.1, WP_080874882.1, WP_080875060.1

Subsystem: TCA cycle